Organism: Sphingobacterium detergens. Proteins placed by automatic annotation (unreviewed entries).

Sub-pathway: L-asparagine from L-aspartate (ammonia route)
Step 1 of 1: aspartate--ammonia ligase (EC 6.3.1.1). Genes: asnA (DFQ12_1712, A0A420BJG3)
  L-aspartate + NH4(+) + ATP = L-asparagine + AMP + diphosphate + H(+) [RHEA:11372]

Pathway: L-asparagine biosynthesis (amino-acid biosynthesis) in Sphingobacterium detergens.
